Organism: Halonotius aquaticus. Proteins placed by automatic annotation (unreviewed entries).

Sub-pathway: (S)-dihydroorotate from bicarbonate
Step 1 of 3: carbamoyl-phosphate synthase (glutamine-hydrolyzing) (EC 6.3.5.5); glutaminase (EC 3.5.1.2). Genes: carA (DM826_10785, A0A3A6Q8D2)
  hydrogencarbonate + L-glutamine + 2 ATP + H2O = carbamoyl phosphate + L-glutamate + 2 ADP + phosphate + 2 H(+) [RHEA:18633]
  L-glutamine + H2O = L-glutamate + NH4(+) [RHEA:15889]
Step 1 of 3: carbamoyl-phosphate synthase (glutamine-hydrolyzing) (EC 6.3.5.5); carbamoyl-phosphate synthase (ammonia) (EC 6.3.4.16). Genes: carB (DM826_10170, A0A3A6Q828)
  hydrogencarbonate + L-glutamine + 2 ATP + H2O = carbamoyl phosphate + L-glutamate + 2 ADP + phosphate + 2 H(+) [RHEA:18633]
  hydrogencarbonate + NH4(+) + 2 ATP = carbamoyl phosphate + 2 ADP + phosphate + 2 H(+) [RHEA:18029]
Step 2 of 3: aspartate carbamoyltransferase (EC 2.1.3.2). Genes: pyrB (DM826_08235, A0A3A6Q698)
  carbamoyl phosphate + L-aspartate = N-carbamoyl-L-aspartate + phosphate + H(+) [RHEA:20013]
Step 3 of 3: dihydroorotase (EC 3.5.2.3). Genes: pyrC (DM826_01230, A0A3A6QD85)
  (S)-dihydroorotate + H2O = N-carbamoyl-L-aspartate + H(+) [RHEA:24296]

Sub-pathway: orotate from (S)-dihydroorotate (quinone route)
Step 1 of 1: dihydroorotate dehydrogenase (quinone) (EC 1.3.5.2). Genes: pyrD (DM826_12695, A0A3A6PKC5)
  (S)-dihydroorotate + a quinone = orotate + a quinol [RHEA:30187]

Sub-pathway: UMP from orotate
Step 1 of 2: orotate phosphoribosyltransferase (EC 2.4.2.10). Genes: pyrE (DM826_12560, A0A3A6PW01)
  orotidine 5'-phosphate + diphosphate = orotate + 5-phospho-alpha-D-ribose 1-diphosphate [RHEA:10380]
Step 2 of 2: orotidine-5'-phosphate decarboxylase (EC 4.1.1.23). Genes: pyrF (DM826_10990, A0A3A6Q8H0)
  orotidine 5'-phosphate + H(+) = UMP + CO2 [RHEA:11596]

Pathway: UMP biosynthesis via de novo pathway (pyrimidine metabolism) in Halonotius aquaticus.
